Organism: Lactuca sativa
Source: MapMan bin assignment (PLAZA 5.0)

Genes assigned to this bin (5):
Lsat_1_v5_gn_5_179300, Lsat_1_v5_gn_5_32800, Lsat_1_v5_gn_5_99180, Lsat_1_v5_gn_6_22840, Lsat_1_v5_gn_9_12200

MapMan bin: RNA biosynthesis > transcriptional regulation > transcriptional repression > LEUNIG-SEUSS repressor complex > component LUG/LUH
Identifier: 15.5.51.6.1
Parent bin: RNA biosynthesis > transcriptional regulation > transcriptional repression > LEUNIG-SEUSS repressor complex
